gibberellin biosynthesis IV (Gibberella fujikuroi) in Penicillium polonicum
Subsystem of Ppolonicum (Penicillium-GEMs), a genome-scale metabolic model of Penicillium polonicum. It holds 3 reactions and 3 genes.
The model file names no subsystems; reactions are grouped by the subsystem or pathway that their identifiers have in BiGG, VMH, KEGG or MetaCyc, so a group may be only a fragment of its pathway.

- a reduced electron acceptor + oxygen + gibberellin A9 -> H2O + gibberellin A40 + an oxidized electron acceptor in the CCO-CYTOSOL. no name ENZRXN-12073, encoded by PENSP4T00000006646.
- gibberellin A14-aldehyde + oxygen + NADPH -> H2O + NADP+ + gibberellin A14 in the CCO-CYTOSOL. no name ENZRXN-12067, encoded by PENSP4T00000003353 or PENSP4T00000008808.
- gibberellin A9 + oxygen + a reduced electron acceptor -> 2 H2O + gibberellin A120 + an oxidized electron acceptor in the CCO-CYTOSOL. no name ENZRXN-12071, encoded by PENSP4T00000006646.

Genes: PENSP4T00000006646, PENSP4T00000003353, PENSP4T00000008808